One subsystem of AGORA2 Lactobacillus animalis ERR2221327, a genome-scale metabolic model of Lactobacillus animalis ERR2221327, version 2.01: 3 reactions and 3 genes.
Reactions are grouped by the subsystem they have in other AGORA2 strains.

1. Acetylornithine deacetylase, reversible, EC 3.5.1.14, 3.5.1.16
   N(2)-acetyl-L-ornithine + H2O <-> Acetate + Ornithine  (cytoplasm)
   Genes: ERR2221327.contigs.RAST.CDS.468 or ERR2221327.contigs.RAST.CDS.467

2. Ornithine Decarboxylase, EC 4.1.1.17
   H+ + Ornithine -> CO2 + Putrescine  (cytoplasm)
   Genes: ERR2221327.contigs.RAST.CDS.718

3. L-Glutamate 5-Semialdehyde Dehydratase (Spontaneous)
   L-Glutamate 5-semialdehyde -> 1-Pyrroline-5-carboxylate + H2O + H+  (cytoplasm)

Subsystem: Urea cycle